Purine nucleoside salvage in Methanococcoides methylutens MM1

Class: Purine metabolism. Proteins placed by automatic annotation (unreviewed entries).

Member: S-methyl-5'-thioinosine phosphorylase (EC 2.4.2.44). Genes: MCMEM_0745 (A0A0E3SR99)
  S-methyl-5'-thioinosine + phosphate = 5-(methylsulfanyl)-alpha-D-ribose 1-phosphate + hypoxanthine [RHEA:30643]
